A KEGG organism pathway
Organism: Crateriforma conspicua (Prokaryotes > Bacteria > Planctomycetota > Crateriforma)
Projected from a reference pathway through KEGG orthologs, so not all of it need apply to this organism.

[Reaction sequence 1]
Step 1: D-Ribulose 5-phosphate + Formaldehyde <=> D-arabino-Hex-3-ulose 6-phosphate (R05338, EC 4.1.2.43). Catalysed by 3-hexulose-6-phosphate synthase / 6-phospho-3-hexuloisomerase: hxlA (Mal65_52130).
Step 2: D-arabino-Hex-3-ulose 6-phosphate <=> D-Fructose 6-phosphate (R05339, EC 5.3.1.27). Catalysed by 3-hexulose-6-phosphate synthase / 6-phospho-3-hexuloisomerase: hxlA.
Step 3: D-Fructose 6-phosphate => D-Fructose 1,6-bisphosphate. ATP + D-Fructose 6-phosphate <=> ADP + D-Fructose 1,6-bisphosphate (R00756, EC 2.7.1.11). Catalysed by ATP-dependent phosphofructokinase / diphosphate-dependent phosphofructokinase: pfkA1 (Mal65_23940), pfp_2 (Mal65_45020).
Step 4: D-Fructose 1,6-bisphosphate <=> D-Glyceraldehyde 3-phosphate. D-Fructose 1,6-bisphosphate <=> Glycerone phosphate + D-Glyceraldehyde 3-phosphate (R01068, EC 4.1.2.13). Catalysed by fructose-bisphosphate aldolase, class II: fda (Mal65_41030).

[Reaction sequence 2 (genes listed for only part of it)]
Step 1: Glycine => L-Serine. 5,10-Methylenetetrahydrofolate + Glycine + H2O <=> Tetrahydrofolate + L-Serine (R00945, EC 2.1.2.1). Catalysed by glycine hydroxymethyltransferase: glyA (Mal65_53590).
Step 2: L-Serine => Hydroxypyruvate. Reaction R00588. No gene is listed for this step.
Step 3: Hydroxypyruvate => D-Glycerate. D-Glycerate + NAD+ <=> Hydroxypyruvate + NADH + H+ (R01388, EC 1.1.1.29). Catalysed by glycerate dehydrogenase: hprA_2 (Mal65_20100).
Step 4: D-Glycerate => 2-Phospho-D-glycerate. D-Glycerate + ATP <=> 2-Phospho-D-glycerate + ADP (R08572, EC 2.7.1.165). Catalysed by glycerate 2-kinase: ttuD (Mal65_49870).
Step 5: 2-Phospho-D-glycerate <=> Phosphoenolpyruvate. 2-Phospho-D-glycerate <=> Phosphoenolpyruvate + H2O (R00658, EC 4.2.1.11). Catalysed by enolase 1/2/3: eno (Mal65_22390).
Step 6: Phosphoenolpyruvate => Oxaloacetate. Reaction R00345. No gene is listed for this step.
Step 7: Oxaloacetate => (S)-Malate. (S)-Malate + NAD+ <=> Oxaloacetate + NADH + H+ (R00342, EC 1.1.1.37). Catalysed by malate dehydrogenase: mdh_2 (Mal65_33480).
Step 8: (S)-Malate => L-Malyl-CoA. Reaction R01256. No gene is listed for this step.
Step 9: L-Malyl-CoA => Glyoxylate. Reaction R00473. No gene is listed for this step.
Step 10: Glyoxylate => Glycine. Reaction R00588. No gene is listed for this step.

[Reaction sequence 3 (genes listed for only part of it)]
Step 1: D-Glyceraldehyde 3-phosphate => (5-Formylfuran-3-yl)methyl phosphate. (5-Formylfuran-3-yl)methyl phosphate + Orthophosphate + 2 H2O <=> 2 D-Glyceraldehyde 3-phosphate (R10935, EC 4.2.3.153). Catalysed by (5-formylfuran-3-yl)methyl phosphate synthase: Mal65_50110.
Step 2: (5-Formylfuran-3-yl)methyl phosphate => [5-(Aminomethyl)furan-3-yl]methyl phosphate. Reaction R11038. No gene is listed for this step.
Step 3: [5-(Aminomethyl)furan-3-yl]methyl phosphate => [5-(Aminomethyl)furan-3-yl]methyl diphosphate. Reaction R11039. No gene is listed for this step.
Step 4: New starting compound: L-Tyrosine => Tyramine. Reaction R00736. No gene is listed for this step.
Step 5: Tyramine => gamma-Glutamyltyramine. ATP + Tyramine + L-Glutamate <=> ADP + Orthophosphate + gamma-Glutamyltyramine (R10902, EC 6.3.4.24). Catalysed by tyramine---L-glutamate ligase: Mal65_36160.
Step 6: [5-(Aminomethyl)furan-3-yl]methyl diphosphate + gamma-Glutamyltyramine => (4-{4-[2-(gamma-L-Glutamylamino)ethyl]phenoxymethyl}furan-2-yl)methanamine. [5-(Aminomethyl)furan-3-yl]methyl diphosphate + gamma-Glutamyltyramine <=> (4-{4-[2-(gamma-L-Glutamylamino)ethyl]phenoxymethyl}furan-2-yl)methanamine + Diphosphate (R11040, EC 2.5.1.131). Catalysed by (4-(4-[2-(gamma-L-glutamylamino)ethyl]phenoxymethyl)furan-2-yl)methanamine synthase: Mal65_36150.

[Reaction sequence 4 (genes listed for only part of it)]
Step 1: 3-Phospho-D-glycerate => 3-Phosphonooxypyruvate. 3-Phospho-D-glycerate + NAD+ <=> 3-Phosphonooxypyruvate + NADH + H+ (R01513, EC 1.1.1.95). Catalysed by D-3-phosphoglycerate dehydrogenase / 2-oxoglutarate reductase: serA (Mal65_48650).
Step 2: 3-Phosphonooxypyruvate => O-Phospho-L-serine. O-Phospho-L-serine + 2-Oxoglutarate <=> 3-Phosphonooxypyruvate + L-Glutamate (R04173, EC 2.6.1.52). Catalysed by phosphoserine aminotransferase: serC (Mal65_48660).
Step 3: O-Phospho-L-serine => L-Serine. Reaction R00582. No gene is listed for this step.

[Further reactions]
CO2 => Formylmethanofuran. Formylmethanofuran + 2 Oxidized ferredoxin + H2O <=> Methanofuran + 2 Reduced ferredoxin + CO2 + 2 H+ (R03015, EC 1.2.7.12). Catalysed by formylmethanofuran dehydrogenase subunit A: fhcA (Mal65_10720); formylmethanofuran dehydrogenase subunit C: fhcC (Mal65_10740).
Formylmethanofuran => 5-Formyl-5,6,7,8-tetrahydromethanopterin. Formylmethanofuran + 5,6,7,8-Tetrahydromethanopterin <=> Methanofuran + 5-Formyl-5,6,7,8-tetrahydromethanopterin (R03390, EC 2.3.1.101). Catalysed by formylmethanofuran--tetrahydromethanopterin N-formyltransferase: fhcD_1 (Mal65_10730), fhcD_2 (Mal65_19530).
5-Formyl-5,6,7,8-tetrahydromethanopterin <=> 5,10-Methenyltetrahydromethanopterin. 5,10-Methenyltetrahydromethanopterin + H2O <=> 5-Formyl-5,6,7,8-tetrahydromethanopterin + H+ (R03464, EC 3.5.4.27). Catalysed by methenyltetrahydromethanopterin cyclohydrolase: mch (Mal65_23800).
Acetate <=> Acetyl phosphate. ATP + Acetate <=> ADP + Acetyl phosphate (R00315, EC 2.7.2.1). Catalysed by acetate kinase: ackA_1 (Mal65_00150), ackA_2 (Mal65_04950).
Acetyl phosphate <=> Acetyl-CoA. Acetyl-CoA + Orthophosphate <=> CoA + Acetyl phosphate (R00230, EC 2.3.1.8). Catalysed by phosphate acetyltransferase: pta_1 (Mal65_00140).
Acetate <=> Acetyl-CoA. ATP + Acetate + CoA <=> AMP + Diphosphate + Acetyl-CoA (R00235, EC 6.2.1.1). Catalysed by acetyl-CoA synthetase: acsA_1 (Mal65_23970).
(2R)-O-Phospho-3-sulfolactate => (2R)-3-Sulfolactate. (2R)-O-Phospho-3-sulfolactate + H2O <=> (2R)-3-Sulfolactate + Orthophosphate (R05789, EC 3.1.3.71). Catalysed by 2-phosphosulfolactate phosphatase: comB (Mal65_50330).
(2R)-3-Sulfolactate => 3-Sulfopyruvate. (2R)-3-Sulfolactate + NAD+ <=> 3-Sulfopyruvate + NADH + H+ (R07136, EC 1.1.1.37). Catalysed by malate dehydrogenase: mdh_2.
L-Serine => 5,10-Methylenetetrahydromethanopterin. L-Serine + 5,6,7,8-Tetrahydromethanopterin <=> 5,10-Methylenetetrahydromethanopterin + Glycine + H2O (R09099, EC 2.1.2.1). Catalysed by glycine hydroxymethyltransferase: glyA.
5,10-Methylenetetrahydromethanopterin => 5,10-Methenyltetrahydromethanopterin. 5,10-Methylenetetrahydromethanopterin + NADP+ <=> 5,10-Methenyltetrahydromethanopterin + NADPH (R08059, EC 1.5.1.-). Catalysed by methylenetetrahydrofolate/methylenetetrahydromethanopterin dehydrogenase (NADP+): mtdA (Mal65_19270).
2-Phospho-D-glycerate <=> 3-Phospho-D-glycerate (R01518, EC 5.4.2.12). Catalysed by 2,3-bisphosphoglycerate-independent phosphoglycerate mutase: gpmI (Mal65_41770); 2,3-bisphosphoglycerate-independent phosphoglycerate mutase: Mal65_23830.
Formylmethanofuran => Formate. Formylmethanofuran + H2O <=> Formate + Methanofuran (R08060, EC 1.2.7.12). Catalysed by formylmethanofuran dehydrogenase subunit A: fhcA; formylmethanofuran dehydrogenase subunit C: fhcC.
5,6,7,8-Tetrahydromethanopterin + Formaldehyde => 5,10-Methylenetetrahydromethanopterin. 5,6,7,8-Tetrahydromethanopterin + Formaldehyde <=> 5,10-Methylenetetrahydromethanopterin + H2O (R08058, EC 4.2.1.147). Catalysed by 5,6,7,8-tetrahydromethanopterin hydro-lyase: fae (Mal65_19260).
Methylamine => N-Methyl-L-glutamate. Methylamine + L-Glutamate <=> Ammonia + N-Methyl-L-glutamate (R01586, EC 2.1.1.21). Catalysed by methylamine---glutamate N-methyltransferase subunit B: Mal65_03740.

This pathway is Methane metabolism - Crateriforma conspicua.
KEGG pathway ccop00680
Class: Metabolism > Energy metabolism

[Modules complete in this genome]
Formaldehyde assimilation, ribulose monophosphate pathway (M00345)
